Glutathione metabolism in Phtheirospermum japonicum

Class: Sulfur metabolism. Proteins placed by automatic annotation (unreviewed entries).

Member: gamma-glutamyltransferase (EC 2.3.2.2); glutathione gamma-glutamate hydrolase (EC 3.4.19.13). Genes: PHJA_002911200 (A0A830D6D2)
  an N-terminal (5-L-glutamyl)-[peptide] + an alpha-amino acid = 5-L-glutamyl amino acid + an N-terminal L-alpha-aminoacyl-[peptide] [RHEA:23904]
  an S-substituted glutathione + H2O = an S-substituted L-cysteinylglycine + L-glutamate [RHEA:59468]
  glutathione + H2O = L-cysteinylglycine + L-glutamate [RHEA:28807]
Member: glutathione gamma-glutamate hydrolase (EC 3.4.19.13); gamma-glutamyltransferase (EC 2.3.2.2). Genes: PHJA_001192100 (A0A830BWX7)
  glutathione + H2O = L-cysteinylglycine + L-glutamate [RHEA:28807]
  an N-terminal (5-L-glutamyl)-[peptide] + an alpha-amino acid = 5-L-glutamyl amino acid + an N-terminal L-alpha-aminoacyl-[peptide] [RHEA:23904]
  an S-substituted glutathione + H2O = an S-substituted L-cysteinylglycine + L-glutamate [RHEA:59468]
Member: glutathione gamma-glutamate hydrolase (EC 3.4.19.13); gamma-glutamyltransferase (EC 2.3.2.2). Genes: PHJA_000300400 (A0A830BHR1)
  an S-substituted glutathione + H2O = an S-substituted L-cysteinylglycine + L-glutamate [RHEA:59468]
  an N-terminal (5-L-glutamyl)-[peptide] + an alpha-amino acid = 5-L-glutamyl amino acid + an N-terminal L-alpha-aminoacyl-[peptide] [RHEA:23904]
  glutathione + H2O = L-cysteinylglycine + L-glutamate [RHEA:28807]
Member: glutathione gamma-glutamate hydrolase (EC 3.4.19.13); gamma-glutamyltransferase (EC 2.3.2.2). Genes: PHJA_001111500 (A0A830BPU4), PHJA_001913300 (A0A830CHG4), PHJA_002174500 (A0A830CVT7)
  an S-substituted glutathione + H2O = an S-substituted L-cysteinylglycine + L-glutamate [RHEA:59468]
  glutathione + H2O = L-cysteinylglycine + L-glutamate [RHEA:28807]
  an N-terminal (5-L-glutamyl)-[peptide] + an alpha-amino acid = 5-L-glutamyl amino acid + an N-terminal L-alpha-aminoacyl-[peptide] [RHEA:23904]
